5-methoxycarbonylmethyl-2-thiouridine-tRNA biosynthesis in Daphnia longispina

Class: tRNA modification. Proteins placed by automatic annotation (unreviewed entries).

Member: tRNA carboxymethyluridine synthase (EC 2.3.1.311). Genes: EOG090X02DF (A0A4Y7M8S0)
  uridine(34) in tRNA + acetyl-CoA + S-adenosyl-L-methionine + H2O = 5-(carboxymethyl)uridine(34) in tRNA + 5'-deoxyadenosine + L-methionine + CoA + 2 H(+) [RHEA:61020]
